Succinyl-CoA degradation in Pterulicium gracile

Class: Ketone metabolism. Proteins placed by automatic annotation (unreviewed entries).

Sub-pathway: acetoacetyl-CoA from succinyl-CoA
Step 1 of 1: 3-oxoacid CoA-transferase (EC 2.8.3.5). Genes: BDV98DRAFT_539748 (A0A5C3R0N4)
  a 3-oxo acid + succinyl-CoA = a 3-oxoacyl-CoA + succinate [RHEA:24564]
